Phytohormone action > auxin > perception and signal transduction > transcriptional co-repressor (TPL/TPR)
Citrus clementina, MapMan bin assignment (PLAZA 5.0)

Identifier: 11.2.2.3
Parent bin: Phytohormone action > auxin > perception and signal transduction

Genes assigned to this bin (6):
LOC18033158, LOC18036629, LOC18042933, LOC18050277, LOC18053986, LOC18054873
